Parabacteroides distasonis NBRC 113806

Carbohydrate-active enzymes of this genome, by CAZy family (locus or protein name [GenBank protein]).
Taxonomy ID: 823
Lineage: cellular organisms; Bacteria; Pseudomonadati; FCB group; Bacteroidota/Chlorobiota group; Bacteroidota; Bacteroidia; Bacteroidales; Tannerellaceae; Parabacteroides
Glycoside Hydrolases (GH) in 113 proteins; GlycosylTransferases (GT) in 97 proteins; Polysaccharide Lyases (PL) in 1 proteins; Carbohydrate Esterases (CE) in 7 proteins; Carbohydrate-Binding Modules (CBM) in 15 proteins

GH2 (8): DN0286_02330 [BBK89947.1]; DN0286_17090 [BBK91423.1]; DN0286_20020 [BBK91716.1]; DN0286_23160 [BBK92030.1]; DN0286_12800 [BBK90994.1]; DN0286_34280 [BBK93142.1]; DN0286_36410 [BBK93355.1]; DN0286_34010 [BBK93115.1]
GH3 (8): DN0286_33550 (fragment) [BBK93069.1]; DN0286_06270 (fragment) [BBK90341.1]; DN0286_34020 [BBK93116.1]; DN0286_21110 (fragment) [BBK91825.1]; DN0286_27030 [BBK92417.1]; DN0286_26050 [BBK92319.1]; DN0286_14810 [BBK91195.1]; DN0286_33560 [BBK93070.1]
GH13 (7): DN0286_40250 [BBK93739.1]; DN0286_38010 [BBK93515.1]; DN0286_12220 [BBK90936.1]; DN0286_30270 [BBK92741.1]; DN0286_30300 (SusA) [BBK92744.1]; DN0286_12210 (MalL) [BBK90935.1]; DN0286_07610 [BBK90475.1]
GH15 (1): DN0286_41080 [BBK93822.1]
GH16 (1): DN0286_33480 [BBK93062.1]
GH20 (6): DN0286_32310 (fragment) [BBK92945.1]; DN0286_15570 [BBK91271.1]; DN0286_00410 [BBK89755.1]; DN0286_28010 [BBK92515.1]; DN0286_07560 (fragment) [BBK90470.1]; DN0286_17120 [BBK91426.1]
GH23 (2): DN0286_11500 [BBK90864.1]; DN0286_13150 [BBK91029.1]
GH23+CBM50+CBM50 (1): DN0286_28380 [BBK92552.1]
GH24 (1): DN0286_06050 [BBK90319.1]
GH26 (1): DN0286_00520 [BBK89766.1]
GH27+CBM35 (1): DN0286_18880 [BBK91602.1]
GH28 (1): DN0286_27440 [BBK92458.1]
GH29 (1): DN0286_30230 (fragment) [BBK92737.1]
GH30 (2): DN0286_40350 [BBK93749.1]; DN0286_03650 [BBK90079.1]
GH31 (2): DN0286_34000 (XylS) [BBK93114.1]; DN0286_38020 [BBK93516.1]
GH32 (1): DN0286_36320 [BBK93346.1]
GH35 (1): DN0286_18200 [BBK91534.1]
GH36 (2): DN0286_00830 [BBK89797.1]; DN0286_20390 [BBK91753.1]
GH38 (1): DN0286_02470 [BBK89961.1]
GH43 (5): DN0286_33530 [BBK93067.1]; DN0286_26710 [BBK92385.1]; DN0286_04040 [BBK90118.1]; DN0286_33570 [BBK93071.1]; DN0286_16280 [BBK91342.1]
GH43+CBM91 (1): DN0286_24990 [BBK92213.1]
GH51 (4): DN0286_22720 (fragment) [BBK91986.1]; DN0286_15590 [BBK91273.1]; DN0286_22790 (fragment) [BBK91993.1]; DN0286_18900 [BBK91604.1]
GH57 (1): DN0286_02150 [BBK89929.1]
GH63 (1): DN0286_34650 [BBK93179.1]
GH73 (3): DN0286_18120 [BBK91526.1]; DN0286_15800 [BBK91294.1]; DN0286_08650 [BBK90579.1]
GH73+CBM50 (1): DN0286_24370 [BBK92151.1]
GH76 (1): DN0286_04910 [BBK90205.1]
GH78 (6): DN0286_33930 [BBK93107.1]; DN0286_34400 [BBK93154.1]; DN0286_05320 [BBK90246.1]; DN0286_16060 [BBK91320.1]; DN0286_16070 [BBK91321.1]; DN0286_16050 [BBK91319.1]
GH84 (1): DN0286_14250 [BBK91139.1]
GH92 (13): DN0286_34420 [BBK93156.1]; DN0286_34340 [BBK93148.1]; DN0286_06230 [BBK90337.1]; DN0286_07570 [BBK90471.1]; DN0286_06220 [BBK90336.1]; DN0286_05510 [BBK90265.1]; DN0286_25020 [BBK92216.1]; DN0286_36470 [BBK93361.1]; DN0286_04000 [BBK90114.1]; DN0286_06210 [BBK90335.1]; DN0286_34670 (fragment) [BBK93181.1]; DN0286_30200 (fragment) [BBK92734.1]; DN0286_34410 [BBK93155.1]
GH95 (1): DN0286_26970 [BBK92411.1]
GH97 (3): DN0286_19400 [BBK91654.1]; DN0286_34330 (fragment) [BBK93147.1]; DN0286_31600 [BBK92874.1]
GH106 (2): DN0286_27500 [BBK92464.1]; DN0286_27520 [BBK92466.1]
GH109 (1): DN0286_14380 (NagA) [BBK91152.1]
GH110 (1): DN0286_31180 (GlaB) [BBK92832.1]
GH123 (2): DN0286_27020 [BBK92416.1]; DN0286_04760 [BBK90190.1]
GH125 (1): DN0286_03620 [BBK90076.1]
GH127 (1): DN0286_35870 [BBK93301.1]
GH130 (2): DN0286_00510 [BBK89765.1]; DN0286_07240 [BBK90438.1]
GH133 (1): DN0286_02130 [BBK89927.1]
GH140 (1): DN0286_27430 [BBK92457.1]
GH144 (2): DN0286_33520 [BBK93066.1]; DN0286_33540 [BBK93068.1]
GH171 (1): DN0286_39630 [BBK93677.1]
GH172 (1): DN0286_27420 [BBK92456.1]
GH177 (1): DN0286_40830 [BBK93797.1]
GHnc (1): DN0286_35410 [BBK93255.1]
GT1 (2): DN0286_34910 [BBK93205.1]; DN0286_40180 [BBK93732.1]
GT2 (38): DN0286_32180 [BBK92932.1]; DN0286_30620 [BBK92776.1]; DN0286_17620 [BBK91476.1]; DN0286_03010 [BBK90015.1]; DN0286_01340 [BBK89848.1]; DN0286_15830 [BBK91297.1]; DN0286_39100 [BBK93624.1]; DN0286_30710 [BBK92785.1]; DN0286_01790 [BBK89893.1]; DN0286_30670 [BBK92781.1]; DN0286_16330 [BBK91347.1]; DN0286_40730 [BBK93787.1]; DN0286_18670 [BBK91581.1]; DN0286_21670 [BBK91881.1]; DN0286_15730 [BBK91287.1]; DN0286_15650 [BBK91279.1]; DN0286_15890 [BBK91303.1]; DN0286_20530 [BBK91767.1]; DN0286_00240 [BBK89738.1]; DN0286_00370 [BBK89751.1]; DN0286_19090 [BBK91623.1]; DN0286_17490 [BBK91463.1]; DN0286_11920 [BBK90906.1]; DN0286_30700 [BBK92784.1]; DN0286_33210 [BBK93035.1]; DN0286_02990 [BBK90013.1]; DN0286_05160 [BBK90230.1]; DN0286_30960 [BBK92810.1]; DN0286_00280 [BBK89742.1]; DN0286_03030 [BBK90017.1]; DN0286_11800 [BBK90894.1]; DN0286_21680 [BBK91882.1]; DN0286_15820 [BBK91296.1]; DN0286_17180 [BBK91432.1]; DN0286_41520 [BBK93866.1]; DN0286_16980 [BBK91412.1]; DN0286_33170 [BBK93031.1]; DN0286_30680 (fragment) [BBK92782.1]
GT3 (1): DN0286_23440 [BBK92058.1]
GT4 (25): DN0286_15660 [BBK91280.1]; DN0286_30990 [BBK92813.1]; DN0286_30690 [BBK92783.1]; DN0286_02140 [BBK89928.1]; DN0286_38870 [BBK93601.1]; DN0286_30640 [BBK92778.1]; DN0286_11830 [BBK90897.1]; DN0286_16930 [BBK91407.1]; DN0286_06610 [BBK90375.1]; DN0286_40760 [BBK93790.1]; DN0286_00310 [BBK89745.1]; DN0286_30600 [BBK92774.1]; DN0286_00270 [BBK89741.1]; DN0286_17480 [BBK91462.1]; DN0286_03020 [BBK90016.1]; DN0286_16340 [BBK91348.1]; DN0286_32170 (fragment) [BBK92931.1]; DN0286_31000 [BBK92814.1]; DN0286_19040 [BBK91618.1]; DN0286_16960 (fragment) [BBK91410.1]; DN0286_16350 [BBK91349.1]; DN0286_16370 [BBK91351.1]; DN0286_00190 [BBK89733.1]; DN0286_11840 (RfaG) [BBK90898.1]; DN0286_21660 [BBK91880.1]
GT5 (1): DN0286_02170 (fragment) [BBK89931.1]
GT8 (1): DN0286_17520 [BBK91466.1]
GT11 (1): DN0286_38880 [BBK93602.1]
GT19 (1): DN0286_29160 [BBK92630.1]
GT20 (1): DN0286_41090 (fragment) [BBK93823.1]
GT26 (2): DN0286_00200 (WecB) [BBK89734.1]; DN0286_06660 (WecG) [BBK90380.1]
GT28 (1): DN0286_27680 (MurG) [BBK92482.1]
GT30 (1): DN0286_25610 [BBK92275.1]
GT32 (4): DN0286_32100 [BBK92924.1]; DN0286_32080 [BBK92922.1]; DN0286_19110 [BBK91625.1]; DN0286_15720 [BBK91286.1]
GT35 (2): DN0286_08120 [BBK90526.1]; DN0286_23450 [BBK92059.1]
GT51 (4): DN0286_21360 [BBK91850.1]; DN0286_13420 [BBK91056.1]; DN0286_19470 (MtgA) [BBK91661.1]; DN0286_12230 [BBK90937.1]
GT119 (2): DN0286_22090 [BBK91923.1]; DN0286_27690 [BBK92483.1]
GT121 (1): DN0286_37110 [BBK93425.1]
GT128 (1): DN0286_17500 [BBK91464.1]
GT129 (1): DN0286_16970 (fragment) [BBK91411.1]
GTnc (7): DN0286_17410 (fragment) [BBK91455.1]; DN0286_15840 [BBK91298.1]; DN0286_15680 [BBK91282.1]; DN0286_17600 [BBK91474.1]; DN0286_31030 [BBK92817.1]; DN0286_21700 [BBK91884.1]; DN0286_23590 [BBK92073.1]
PLnc (1): DN0286_26850 [BBK92399.1]
CE4 (1): DN0286_33670 [BBK93081.1]
CE9 (3): DN0286_02400 [BBK89954.1]; DN0286_34490 [BBK93163.1]; DN0286_02390 [BBK89953.1]
CE11 (1): DN0286_24420 (Lpxc/fabZ) [BBK92156.1]
CE20 (2): DN0286_00480 [BBK89762.1]; DN0286_32320 [BBK92946.1]
CBM20+CBMnc+GH77 (1): DN0286_00030 [BBK89717.1]
CBM32+GH2 (1): DN0286_32940 [BBK93008.1]
CBM48+GH13 (1): DN0286_04320 [BBK90146.1]
CBM50+CBM50 (1): DN0286_29890 [BBK92703.1]
CBM50+CBM50+CBM50 (1): DN0286_11480 [BBK90862.1]
CBM51 (1): DN0286_27400 [BBK92454.1]
CBM93+GH33 (1): DN0286_32300 [BBK92944.1]
CBMnc (1): DN0286_34140 [BBK93128.1]
CBMnc+GH78 (2): DN0286_27510 [BBK92465.1]; DN0286_21150 [BBK91829.1]